Vitamins and Cofactor Biosynthesis in Sphingopyxis indica DS15
Subsystem of EMBL GEMs Sphingopyxis indica DS15, a genome-scale metabolic model of Sphingopyxis indica DS15. It holds 6 reactions and 4 genes.
The model file names no subsystems; reactions are grouped by the subsystem or pathway that their identifiers have in BiGG, VMH, KEGG or MetaCyc, so a group may be only a fragment of its pathway.

- CoA + H2O -> 2 H+ + Pantetheine 4'-phosphate + Adenosine 3',5'-bisphosphate in the cytosol. Acyl Carrier Protein Synthase (EC 3.6.1.-), encoded by WP_089215410.1.
- 2 S-Adenosyl-L-methionine + Coproporphyrinogen III + 2 NADPH + 2 Ferredoxin (oxidized form 4:2) -> 2 CO2 + 2 5'-Deoxyadenosine + 2 H+ + 2 L-Methionine + 2 NADP+ + Protoporphyrinogen IX + 2 Ferredoxin (reduced form 4:2) in the cytosol. Oxygen Independent coproporphyrinogen-III oxidase, encoded by WP_089215670.1.
- 4-Amino-5-hydroxymethyl-2-methylpyrimidine + CTP -> 4-Amino-2-methyl-5-phosphomethylpyrimidine + CDP + H+ in the cytosol. Hydroxymethylpyrimidine kinase (CTP), encoded by WP_089214479.1.
- 4-Amino-5-hydroxymethyl-2-methylpyrimidine + UTP -> 4-Amino-2-methyl-5-phosphomethylpyrimidine + H+ + UDP in the cytosol. Hydroxymethylpyrimidine kinase (UTP), encoded by WP_089214479.1.
- 4-Amino-5-hydroxymethyl-2-methylpyrimidine + GTP -> 4-Amino-2-methyl-5-phosphomethylpyrimidine + GDP + H+ in the cytosol. Hydroxymethylpyrimidine kinase (GTP), encoded by WP_089214479.1.
- D-4'-Phosphopantothenate + CTP + L-Cysteine -> N-((R)-4-Phosphopantothenoyl)-L-cysteine + CDP + H+ + Phosphate in the cytosol. Phosphopantothenate-cysteine ligase (EC 6.3.2.5), encoded by WP_089215956.1.

Genes: WP_089215410.1, WP_089215670.1, WP_089214479.1, WP_089215956.1